A KEGG organism pathway
Organism: Gaoshiqia hydrogeniformans (Prokaryotes > Bacteria > Bacteroidota > Gaoshiqia)
Genes are placed on KEGG's reference pathway by orthology. The organism may not use every step.
Only part of this genome's gene assignments is listed here.

Reaction sequence 1:
(1) 5-(2-Hydroxyethyl)-4-methylthiazole => 4-Methyl-5-(2-phosphooxyethyl)thiazole. ATP + 5-(2-Hydroxyethyl)-4-methylthiazole <=> ADP + 4-Methyl-5-(2-phosphooxyethyl)thiazole (R04448, EC 2.7.1.50). Catalysed by hydroxyethylthiazole kinase: thiM (ACOIT5_11685).
(2) New starting compound: 4-Amino-5-hydroxymethyl-2-methylpyrimidine => 4-Amino-2-methyl-5-(phosphooxymethyl)pyrimidine. ATP + 4-Amino-5-hydroxymethyl-2-methylpyrimidine <=> ADP + 4-Amino-2-methyl-5-(phosphooxymethyl)pyrimidine (R03471, EC 2.7.1.49). Catalysed by hydroxymethylpyrimidine/phosphomethylpyrimidine kinase: thiD (ACOIT5_11665).
(3) 4-Amino-2-methyl-5-(phosphooxymethyl)pyrimidine => 4-Amino-5-hydroxymethyl-2-methylpyrimidine diphosphate. ATP + 4-Amino-2-methyl-5-(phosphooxymethyl)pyrimidine <=> ADP + 4-Amino-5-hydroxymethyl-2-methylpyrimidine diphosphate (R04509, EC 2.7.4.7). Catalysed by hydroxymethylpyrimidine/phosphomethylpyrimidine kinase: thiD.
(4) 4-Amino-5-hydroxymethyl-2-methylpyrimidine diphosphate + 4-Methyl-5-(2-phosphooxyethyl)thiazole => Thiamin monophosphate. 4-Amino-5-hydroxymethyl-2-methylpyrimidine diphosphate + 4-Methyl-5-(2-phosphooxyethyl)thiazole <=> Diphosphate + Thiamin monophosphate (R03223, EC 2.5.1.3). Catalysed by thiamine-phosphate pyrophosphorylase: thiE (ACOIT5_11680).

Reaction sequence 2 (genes listed for only part of it):
(1) Glycine + NAD+ => ADP-5-ethyl-4-methylthiazole-2-carboxylate. Reaction R12026.
(2) ADP-5-ethyl-4-methylthiazole-2-carboxylate => 2-(2-Carboxy-4-methylthiazol-5-yl)ethyl phosphate. Reaction R10711.
(3) New starting compound: Aminoimidazole ribotide => 4-Amino-2-methyl-5-(phosphooxymethyl)pyrimidine. Reaction R03472.
(4) 4-Amino-2-methyl-5-(phosphooxymethyl)pyrimidine => 4-Amino-5-hydroxymethyl-2-methylpyrimidine diphosphate. Reaction R04509 (thiD), as in step 3 of reaction sequence 1.
(5) 4-Amino-5-hydroxymethyl-2-methylpyrimidine diphosphate + 2-(2-Carboxy-4-methylthiazol-5-yl)ethyl phosphate => Thiamin monophosphate. 4-Amino-5-hydroxymethyl-2-methylpyrimidine diphosphate + 2-(2-Carboxy-4-methylthiazol-5-yl)ethyl phosphate <=> Thiamin monophosphate + Diphosphate + CO2 (R10712, EC 2.5.1.3). Catalysed by thiamine-phosphate pyrophosphorylase: thiE.
(6) Thiamin monophosphate => Thiamin diphosphate. ATP + Thiamin monophosphate <=> ADP + Thiamin diphosphate (R00617, EC 2.7.4.16). Catalysed by thiamine-monophosphate kinase: thiL (ACOIT5_03555), thiL (ACOIT5_11670).

Further reactions:
- L-Tyrosine => Iminoglycine. L-Tyrosine + S-Adenosyl-L-methionine + Reduced acceptor <=> Iminoglycine + 4-Cresol + 5'-Deoxyadenosine + L-Methionine + Acceptor (R10246, EC 4.1.99.19). Catalysed by 2-iminoacetate synthase: hydG (ACOIT5_18805).
- Thiamin monophosphate => Thiamine. Thiamin monophosphate + H2O <=> Thiamine + Orthophosphate (R02135, EC 3.1.3.100). Catalysed by ribosome biogenesis GTPase / thiamine phosphate phosphatase: rsgA (ACOIT5_07360), rsgA (ACOIT5_07410).
- Thiamin diphosphate => Thiamin monophosphate. Thiamin diphosphate + H2O <=> Thiamin monophosphate + Orthophosphate (R00615, EC 3.6.1.-). Catalysed by ribosome biogenesis GTPase / thiamine phosphate phosphatase: rsgA.
- Thiamin diphosphate => Thiamin triphosphate. Thiamin diphosphate + ADP <=> Thiamin triphosphate + AMP (R11319, EC 2.7.4.3). Catalysed by adenylate kinase: ACOIT5_11495.
- D-Glyceraldehyde 3-phosphate + Pyruvate => 1-Deoxy-D-xylulose 5-phosphate. Pyruvate + D-Glyceraldehyde 3-phosphate <=> 1-Deoxy-D-xylulose 5-phosphate + CO2 (R05636, EC 2.2.1.7). Catalysed by 1-deoxy-D-xylulose-5-phosphate synthase: dxs (ACOIT5_05540).

Name of this pathway: Thiamine metabolism - Gaoshiqia hydrogeniformans
KEGG pathway ghy00730
Class: Metabolism > Metabolism of cofactors and vitamins

Modules complete in this genome:
- Thiamine salvage pathway, HMP/HET => TMP (M00899)
